A KEGG organism pathway
Organism: Cetobacterium somerae (Prokaryotes > Bacteria > Fusobacteriota > Cetobacterium)
Genes are placed on KEGG's reference pathway by orthology. The organism may not use every step.

Reaction sequence 1 (genes listed for only part of it)
1. L-Histidine => Urocanate. L-Histidine <=> Urocanate + Ammonia (R01168, EC 4.3.1.3). Catalysed by histidine ammonia-lyase: hutH (MKD34_10680), hutH (MKD34_13655).
2. Urocanate => 4-Imidazolone-5-propanoate. 4-Imidazolone-5-propanoate <=> Urocanate + H2O (R02914, EC 4.2.1.49). Catalysed by urocanate hydratase: MKD34_13665.
3. 4-Imidazolone-5-propanoate => N-Formimino-L-glutamate. 4-Imidazolone-5-propanoate + H2O <=> N-Formimino-L-glutamate (R02288, EC 3.5.2.7). Catalysed by imidazolonepropionase: hutI (MKD34_10670), hutI (MKD34_13670).
4. N-Formimino-L-glutamate => N-Formyl-L-glutamate. Reaction R02286. No gene is listed for this step.
5. N-Formyl-L-glutamate => L-Glutamate. Reaction R00525. No gene is listed for this step.
Alternative to steps 4-5: N-Formimino-L-glutamate => L-Glutamate. N-Formimino-L-glutamate + H2O <=> L-Glutamate + Formamide (R02285, EC 3.5.3.8). Catalysed by formiminoglutamase: hutG (MKD34_13675). Alternatively: 5-Formiminotetrahydrofolate + L-Glutamate <=> Tetrahydrofolate + N-Formimino-L-glutamate (R02287, EC 2.1.2.5). Catalysed by glutamate formiminotransferase / 5-formyltetrahydrofolate cyclo-ligase: ftcD (MKD34_10675).

Further reactions
L-Histidinol phosphate => L-Histidinol. L-Histidinol phosphate + H2O <=> L-Histidinol + Orthophosphate (R03013, EC 3.1.3.15). Catalysed by histidinol-phosphatase (PHP family): MKD34_09015.
Imidazole-4-acetaldehyde => Imidazole-4-acetate. Imidazole-4-acetaldehyde + NAD+ + H2O <=> Imidazole-4-acetate + NADH + H+ (R04065, EC 1.2.1.3). Catalysed by aldehyde dehydrogenase (NAD+): MKD34_10205.
L-Histidine => Histamine. L-Histidine <=> Histamine + CO2 (R01167, EC 4.1.1.22). Catalysed by histidine decarboxylase: hdcA (MKD34_01625).
Urocanate => Dihydrourocanate. Dihydrourocanate + Acceptor <=> Urocanate + Reduced acceptor (R10330, EC 1.3.99.33). Catalysed by urocanate reductase: MKD34_04885, MKD34_09760.

Name of this pathway: Histidine metabolism - Cetobacterium somerae
KEGG pathway csom00340
Class: Metabolism > Amino acid metabolism

Modules complete in this genome
Histidine degradation, histidine => N-formiminoglutamate => glutamate (M00045)
